Organism: Terriglobus roseus DSM 18391. Proteins placed by automatic annotation (unreviewed entries).

Sub-pathway: D-glyceraldehyde 3-phosphate and glycerone phosphate from D-tagatose 6-phosphate
Step 2 of 2: tagatose-bisphosphate aldolase (EC 4.1.2.40). Genes: Terro_2721 (I3ZI89)
  D-tagatofuranose 1,6-bisphosphate = D-glyceraldehyde 3-phosphate + dihydroxyacetone phosphate [RHEA:22948]

Pathway: D-tagatose 6-phosphate degradation (carbohydrate metabolism) in Terriglobus roseus DSM 18391.
